Organism: Agromyces luteolus. Proteins placed by automatic annotation (unreviewed entries).

Sub-pathway: L-alanine and anthranilate from L-kynurenine
Step 1 of 1: kynureninase (EC 3.7.1.3). Genes: GLX25_10410 (A0A7C9HI29)
  L-kynurenine + H2O = anthranilate + L-alanine + H(+) [RHEA:16813]
  3-hydroxy-L-kynurenine + H2O = 3-hydroxyanthranilate + L-alanine + H(+) [RHEA:25143]
Step 1 of 1: kynureninase (EC 3.7.1.3). Genes: kynU (GLX25_09520, A0A7C9LHL8)
  3-hydroxy-L-kynurenine + H2O = 3-hydroxyanthranilate + L-alanine + H(+) [RHEA:25143]
  L-kynurenine + H2O = anthranilate + L-alanine + H(+) [RHEA:16813]

Pathway: L-kynurenine degradation (amino-acid degradation) in Agromyces luteolus.
